One subsystem of EMBL GEMs Thermoflavimicrobium dichotomicum DSM 44778, a genome-scale metabolic model of Thermoflavimicrobium dichotomicum DSM 44778: 3 reactions and 3 genes.
The model file names no subsystems; reactions are grouped by the subsystem or pathway that their identifiers have in BiGG, VMH, KEGG or MetaCyc, so a group may be only a fragment of its pathway.

reaction | equation | compartment | EC | gene rule | PMID
Adenosine 5'-phosphosulfate reductase; | Adenosine 5'-phosphosulfate + Reduced thioredoxin → AMP + 2 H+ + Sulfite + Oxidized thioredoxin | cytosol | 1.8.4.10 | WP_093227100.1 | -
FMNH2 dependent monooxygenase | Reduced FMN + O2 + Taurine → Aminoacetaldehyde + FMN + H+ + H2O + Sulfite | cytosol | - | WP_093230585.1 | -
Aminoacetaldehyde oxidation | Aminoacetaldehyde + H2O + NAD+ → Glycine + 2 H+ + NADH | cytosol | - | WP_093228456.1 | -

Subsystem: Sulfur metabolism